Organism: Candidatus Pantoea edessiphila. Proteins placed by automatic annotation (unreviewed entries).

Sub-pathway: UDP-N-acetyl-alpha-D-glucosamine from N-acetyl-alpha-D-glucosamine 1-phosphate
Step 1 of 1: UDP-N-acetylglucosamine diphosphorylase (EC 2.7.7.23); glucosamine-1-phosphate N-acetyltransferase (EC 2.3.1.157). Genes: glmU (CRV10_03540, A0A2P5SVE1)
  N-acetyl-alpha-D-glucosamine 1-phosphate + UTP + H(+) = UDP-N-acetyl-alpha-D-glucosamine + diphosphate [RHEA:13509]
  alpha-D-glucosamine 1-phosphate + acetyl-CoA = N-acetyl-alpha-D-glucosamine 1-phosphate + CoA + H(+) [RHEA:13725]

Pathway: UDP-N-acetyl-alpha-D-glucosamine biosynthesis (nucleotide-sugar biosynthesis) in Candidatus Pantoea edessiphila.
